A KEGG organism pathway
Organism: Xiashengella succiniciproducens (Prokaryotes > Bacteria > Bacteroidota > Xiashengella)
Derived from the reference map by orthology, which does not show that the pathway is active here.

[Reaction sequence 1]
1. 3-Phospho-D-glycerate <=> 3-Phosphonooxypyruvate. 3-Phospho-D-glycerate + NAD+ <=> 3-Phosphonooxypyruvate + NADH + H+ (R01513, EC 1.1.1.95). Catalysed by D-3-phosphoglycerate dehydrogenase / 2-oxoglutarate reductase: M9189_06740.
2. 3-Phosphonooxypyruvate <=> O-Phospho-L-serine. O-Phospho-L-serine + 2-Oxoglutarate <=> 3-Phosphonooxypyruvate + L-Glutamate (R04173, EC 2.6.1.52). Catalysed by phosphoserine aminotransferase: serC (M9189_06735).
3. O-Phospho-L-serine => L-Serine. O-Phospho-L-serine + H2O <=> L-Serine + Orthophosphate (R00582, EC 3.1.3.3). Catalysed by phosphoserine phosphatase: serB (M9189_04995).

[Reaction sequence 2]
1. Glycine + Lipoylprotein <=> [Protein]-S8-aminomethyldihydrolipoyllysine + CO2 (R03425, EC 1.4.4.2). Catalysed by glycine cleavage system P protein (glycine dehydrogenase): gcvP (M9189_09830).
2. [Protein]-S8-aminomethyldihydrolipoyllysine + Tetrahydrofolate <=> Dihydrolipoylprotein + 5,10-Methylenetetrahydrofolate + Ammonia (R04125, EC 2.1.2.10). Catalysed by glycine cleavage system T protein (aminomethyltransferase): gcvT (M9189_06730).
3. Dihydrolipoylprotein => Lipoylprotein. Dihydrolipoylprotein + NAD+ <=> Lipoylprotein + NADH + H+ (R03815, EC 1.8.1.4). Catalysed by dihydrolipoyl dehydrogenase: M9189_03425, lpdA (M9189_09180).
4. From the substrate of step 2: Glycine + Tetrahydrofolate => Ammonia + 5,10-Methylenetetrahydrofolate. Glycine + Tetrahydrofolate + NAD+ <=> 5,10-Methylenetetrahydrofolate + Ammonia + CO2 + NADH + H+ (R01221, EC 1.4.1.27). Catalysed by glycine cleavage system P protein (glycine dehydrogenase): gcvP; dihydrolipoyl dehydrogenase: M9189_03425, lpdA; glycine cleavage system T protein (aminomethyltransferase): gcvT; glycine cleavage system H protein: gcvH (M9189_12115).

[Reaction sequence 3 (genes listed for only part of it)]
1. L-Aspartate => 4-Phospho-L-aspartate. ATP + L-Aspartate <=> ADP + 4-Phospho-L-aspartate (R00480, EC 2.7.2.4). Catalysed by aspartate kinase: M9189_02300, M9189_03545; bifunctional aspartokinase / homoserine dehydrogenase 1: thrA (M9189_08275).
2. 4-Phospho-L-aspartate => L-Aspartate 4-semialdehyde. L-Aspartate 4-semialdehyde + Orthophosphate + NADP+ <=> 4-Phospho-L-aspartate + NADPH + H+ (R02291, EC 1.2.1.11). Catalysed by aspartate-semialdehyde dehydrogenase: M9189_12550.
3. L-Aspartate 4-semialdehyde <=> L-Homoserine. L-Homoserine + NAD+ <=> L-Aspartate 4-semialdehyde + NADH + H+ (R01773, EC 1.1.1.3). Catalysed by bifunctional aspartokinase / homoserine dehydrogenase 1: thrA. Alternatively: L-Homoserine + NADP+ <=> L-Aspartate 4-semialdehyde + NADPH + H+ (R01775, EC 1.1.1.3). Catalysed by bifunctional aspartokinase / homoserine dehydrogenase 1: thrA.
4. L-Homoserine => O-Phospho-L-homoserine. Reaction R01771. No gene is listed for this step.
5. O-Phospho-L-homoserine => L-Threonine. O-Phospho-L-homoserine + H2O <=> L-Threonine + Orthophosphate (R01466, EC 4.2.3.1). Catalysed by threonine synthase: thrC (M9189_07270).

[Further reactions]
* Glycine <=> L-Serine. 5,10-Methylenetetrahydrofolate + Glycine + H2O <=> Tetrahydrofolate + L-Serine (R00945, EC 2.1.2.1). Catalysed by glycine hydroxymethyltransferase: M9189_04725.
* L-Serine => Pyruvate. L-Serine <=> Pyruvate + Ammonia (R00220, EC 4.3.1.19). Catalysed by threonine dehydratase: ilvA (M9189_02640).
* Glycine <=> L-2-Amino-3-oxobutanoic acid. Acetyl-CoA + Glycine <=> CoA + L-2-Amino-3-oxobutanoic acid (R00371, EC 2.3.1.29). Catalysed by glycine C-acetyltransferase: M9189_08765.
* L-Allothreonine => L-2-Amino-3-oxobutanoic acid. L-Allothreonine + NADP+ <=> L-2-Amino-3-oxobutanoic acid + NADPH + H+ (R10851, EC 1.1.1.381). Catalysed by 3-hydroxy acid dehydrogenase / malonic semialdehyde reductase: M9189_03060.
* L-Threonine => 2-Oxobutanoate. L-Threonine <=> 2-Oxobutanoate + Ammonia (R00996, EC 4.3.1.19). Catalysed by threonine dehydratase: ilvA.
* L-Serine => Phosphatidylserine. CDP-diacylglycerol + L-Serine <=> CMP + Phosphatidylserine (R01800, EC 2.7.8.8). Catalysed by CDP-diacylglycerol---serine O-phosphatidyltransferase: M9189_01895.
* L-Serine => L-Tryptophan. L-Serine + Indoleglycerol phosphate <=> L-Tryptophan + D-Glyceraldehyde 3-phosphate + H2O (R02722, EC 4.2.1.20). Catalysed by tryptophan synthase alpha chain: trpA (M9189_02535); tryptophan synthase beta chain: trpB (M9189_02540), trpB (M9189_05585).
* 2-Phospho-D-glycerate <=> 3-Phospho-D-glycerate (R01518, EC 5.4.2.12). Catalysed by 2,3-bisphosphoglycerate-independent phosphoglycerate mutase: gpmI (M9189_11115); 2,3-bisphosphoglycerate-independent phosphoglycerate mutase: M9189_07275.

The pathway described above: Glycine, serine and threonine metabolism - Xiashengella succiniciproducens
KEGG pathway alkq00260
Class: Metabolism > Amino acid metabolism

[Modules complete in this genome]
* Serine biosynthesis, glycerate-3P => serine (M00020)
* Glycine cleavage system (M00621)
